Polypeptide chain elongation in Seonamhaeicola sediminis

Class: Protein biosynthesis. Proteins placed by automatic annotation (unreviewed entries).

Other members. Genes: efp (E1J38_009220, A0A562YES5)
